Nucleotide metabolism > purines > extracellular ATP > adenine uptake transporter (AZG)
Solanum tuberosum, MapMan bin assignment (PLAZA 5.0)

Identifier: 6.1.6.5
Parent bin: Nucleotide metabolism > purines > extracellular ATP

Genes assigned to this bin (2):
- LOC102581878 (adenine/guanine permease AZG2)
- PGSC0003DMG400029074
